# Pyruvate metabolism - Mercenaria mercenaria (northern quahog)
KEGG pathway mmer00620
Organism: Mercenaria mercenaria (northern quahog) (Eukaryotes > Animals > other Protostomes > Mollusks)
The steps and any description are KEGG's general ones. This genome's genes are matched to them by orthology.
Class: Metabolism > Carbohydrate metabolism

Reactions:
Pyruvate + Thiamin diphosphate => 2-(alpha-Hydroxyethyl)thiamine diphosphate. Pyruvate + Thiamin diphosphate <=> 2-(alpha-Hydroxyethyl)thiamine diphosphate + CO2 (R00014, EC 1.2.4.1). Catalysed by pyruvate dehydrogenase E1 component subunit beta: 128548045.
2-(alpha-Hydroxyethyl)thiamine diphosphate + Enzyme N6-(lipoyl)lysine <=> [Dihydrolipoyllysine-residue acetyltransferase] S-acetyldihydrolipoyllysine + Thiamin diphosphate (R03270, EC 1.2.4.1). Catalysed by pyruvate dehydrogenase E1 component subunit beta: 128548045.
Enzyme N6-(dihydrolipoyl)lysine <=> Enzyme N6-(lipoyl)lysine. Enzyme N6-(dihydrolipoyl)lysine + NAD+ <=> Enzyme N6-(lipoyl)lysine + NADH + H+ (R07618, EC 1.8.1.4). Catalysed by dihydrolipoyl dehydrogenase: 128547958.
(S)-Malate <=> Pyruvate + CO2. (S)-Malate + NADP+ <=> Pyruvate + CO2 + NADPH + H+ (R00216, EC 1.1.1.40). Catalysed by malate dehydrogenase (oxaloacetate-decarboxylating)(NADP+): 123551885.
Oxaloacetate <=> (S)-Malate. (S)-Malate + NAD+ <=> Oxaloacetate + NADH + H+ (R00342, EC 1.1.1.37). Catalysed by malate dehydrogenase: 123533293; malate dehydrogenase: 128547285.
Phosphoenolpyruvate => Pyruvate. ATP + Pyruvate <=> ADP + Phosphoenolpyruvate (R00200, EC 2.7.1.40). Catalysed by pyruvate kinase: 123542286.
Acetate <=> Acetyl adenylate. ATP + Acetate <=> Diphosphate + Acetyl adenylate (R00316, EC 6.2.1.1). Catalysed by acetyl-CoA synthetase: 123525885.
Acetyl adenylate <=> Acetyl-CoA. Acetyl adenylate + CoA <=> AMP + Acetyl-CoA (R00236, EC 6.2.1.1). Catalysed by acetyl-CoA synthetase: 123525885.
Acetyl-CoA => Acetoacetyl-CoA. 2 Acetyl-CoA <=> CoA + Acetoacetyl-CoA (R00238, EC 2.3.1.9). Catalysed by acetyl-CoA C-acetyltransferase: 123551382, 123552205, 123552230, 128551464.
Pyruvate => Oxaloacetate. ATP + Pyruvate + HCO3- <=> ADP + Orthophosphate + Oxaloacetate (R00344, EC 6.4.1.1). Catalysed by pyruvate carboxylase: 123545059.
Acetyl-CoA => Malonyl-CoA. ATP + Acetyl-CoA + HCO3- <=> ADP + Orthophosphate + Malonyl-CoA (R00742, EC 6.4.1.2). Catalysed by acetyl-CoA carboxylase / biotin carboxylase 1: 123552468.
(R)-Lactate => Pyruvate. (R)-Lactate + 2 Ferricytochrome c <=> Pyruvate + 2 Ferrocytochrome c + 2 H+ (R00197, EC 1.1.2.4). Catalysed by D-lactate dehydrogenase (cytochrome): 123549610.
Phosphoenolpyruvate => Pyruvate. Nucleoside triphosphate + Pyruvate <=> NDP + Phosphoenolpyruvate (R02320, EC 2.7.1.40). Catalysed by pyruvate kinase: 123542286.
(S)-Malate <=> Fumarate. (S)-Malate <=> Fumarate + H2O (R01082, EC 4.2.1.2). Catalysed by fumarate hydratase, class I: 123527455; fumarate hydratase, class II: 123564100.
Ethanol <=> Acetaldehyde. Ethanol + NADP+ <=> Acetaldehyde + NADPH + H+ (R00746, EC 1.1.1.2). Catalysed by alcohol dehydrogenase (NADP+): 123537123.
Acetaldehyde <=> Acetate. Acetaldehyde + NAD+ + H2O <=> Acetate + NADH + H+ (R00710, EC 1.2.1.3). Catalysed by aldehyde dehydrogenase (NAD+): 123566639, 128556589; aldehyde dehydrogenase family 7 member A1: 123566373.
(R)-S-Lactoylglutathione => (R)-Lactate. (R)-S-Lactoylglutathione + H2O <=> Glutathione + (R)-Lactate (R01736, EC 3.1.2.6). Catalysed by hydroxyacylglutathione hydrolase: 123531571.
(R)-Lactaldehyde <=> Methylglyoxal. (R)-Lactaldehyde + NAD+ <=> Methylglyoxal + NADH + H+ (R02527, EC 1.1.1.79). Catalysed by glyoxylate/hydroxypyruvate reductase: 123523021, 123526208, 123526209, 123527469, 123537964, 123538614, 123549984, 123556841, 123558282, 123560368, 128548475, 128548477.
(R)-S-Lactoylglutathione <=> Methylglyoxal. (R)-S-Lactoylglutathione <=> Glutathione + Methylglyoxal (R02530, EC 4.4.1.5). Catalysed by lactoylglutathione lyase: 123545182.
